Ribosome - Sulfuricurvum kujiense
KEGG pathway sku03010
Organism: Sulfuricurvum kujiense (Prokaryotes > Bacteria > Campylobacterota > Sulfuricurvum)
The steps and any description are KEGG's general ones. This genome's genes are matched to them by orthology.
Only part of this genome's gene assignments is listed here.
Class: Genetic Information Processing > Translation

## Genes
  Sulku_2273: LSU ribosomal protein L1P [K02863]
  Sulku_0206: LSU ribosomal protein L18P [K02881]
  Sulku_1925: LSU ribosomal protein L25P [K02897]
  Sulku_0747: LSU ribosomal protein L27P [K02899]
  Sulku_2297: LSU ribosomal protein L36P [K02919]
  Sulku_0202: LSU ribosomal protein L5P [K02931]
  Sulku_0884: SSU ribosomal protein S1P [K02945]
  Sulku_0194: SSU ribosomal protein S19P [K02965]
  Sulku_0104: SSU ribosomal protein S20P [K02968]
  Sulku_2294: SSU ribosomal protein S4P [K02986]
